starch degradation II

Organism: Oropetium thomaeum
Source: OthomaeumCyc enzyme list, placed on PMN pathways by enzyme name (computationally predicted pathway/genome database)

Steps:
1. starch + n ATP + n H2O => a 6-phosphogluco-amylopectin + n AMP + n phosphate (EC 2.7.9.4; RXN-12203)
   no enzyme is linked to this step in the database
2. a 6-phosphogluco-amylopectin + n ATP + n H2O => a 6-phosphogluco-3-phosphogluco-amylopectin + n AMP + n phosphate (EC 2.7.9.5; RXN-12204)
   no enzyme is linked to this step in the database
3. a 6-phosphogluco-3-phosphogluco-amylopectin + n H2O => an exposed unphosphorylated, unbranched malto-oligosaccharide tail on amylopectin + n phosphate (EC 3.1.3; RXN-12277)
   enzyme: 6-phosophogluco-3-phosphogluco-starch phosphatase, encoded by Oropetium_20150105_02407
4. a 6-phosphogluco-amylopectin + n H2O => an exposed unphosphorylated, unbranched malto-oligosaccharide tail on amylopectin + n phosphate (EC 3.1.3; RXN-12276)
   enzyme: 6-phosophogluco-starch phosphatase, encoded by Oropetium_20150105_02407
   follows step 1
5. an exposed unphosphorylated, unbranched malto-oligosaccharide tail on amylopectin + n H2O => maltose + an exposed unphosphorylated, (α-1,6)-branched malto-oligosaccharide tail on amylopectin (EC 3.2.1.2; RXN-12279)
   no enzyme is linked to this step in the database
   follows step 3
6. an exposed unphosphorylated, (α-1,6)-branched malto-oligosaccharide tail on amylopectin + n H2O => amylopectin + n linear malto-oligosaccharide (EC 3.2.1.68; RXN-12280)
   no enzyme is linked to this step in the database
   follows step 7
7. a linear malto-oligosaccharide + H2O => a linear malto-oligosaccharide + maltose (EC 3.2.1.2; RXN-12384)
   no enzyme is linked to this step in the database
8. a glucan + maltotriose <=> a glucan + D-glucopyranose (EC 2.4.1.25; RXN-12391)
   no enzyme is linked to this step in the database
9. an exposed unphosphorylated, unbranched malto-oligosaccharide tail on amylopectin + n H2O => amylopectin + maltose (EC 3.2.1.2; RXN-12278)
   no enzyme is linked to this step in the database
   follows step 3, 4

Genes (1): Oropetium_20150105_02407

Identifier: PWY-6724
Synonyms: starch mobilization in chloroplast stroma; transitory starch degradation in chloroplast stroma; starch degradation in chloroplast stroma
Pathway class: Starch Degradation
Linked pathways: starch -> starch biosynthesis; D-GLUCOSE -> to cytosol -> sucrose biosynthesis I (from photosynthesis)
Evidence in the reference record: computational, experimental
References: PMID 12508068, 10907795, 15286293, 20443193, 11468361, 9750347, 9761796, 11359613, 12508060, 10652124, 20192737, 17631522, 20018599, 19141707

Summary (from the reference record of this pathway):
General Background Plants accumulate and mobilize starch in both photosynthetic tissue (leaves) and non-photosynthetic storage tissues (such as tuber and seed endosperm). In leaves, starch is synthesized during the light period and is degraded during the dark period. In storage tissues, starch is degraded during tuber sprouting and seed germinating. Except for seed endosperm where starch degradation occurs in an acellular tissue, starch degradation generally occurs in the plastids (chloroplast of leaves and amyloplast of tubers) where starch accumulates. Isoforms of the starch degradation enzymes are also found and in many cases abundant in extra-plastidic subcellular locations in leaves and tubers. Their physiological functions are not well understood [PMID 20192737]. About This Pathway In leaves, starch biosynthesis leads to the formation of granules in the chloroplast stroma during the light period and the granules are degraded during the dark period. The starch granules have very complex structures. Starch is composed of two different polyglucan chains, amylopectins and α-amyloses. The amylopectin chains form double helices that are tightly packed in layers of crystalline lamellae. Starch degradation must proceed from the outside of these granules and requires the disruption of the tight association between amylopectin chains [PMID 20192737]. Recent work has helped to reveal multiple enzymes that are involved in making the exterior polyglucan chains on the starch polymers more accessible to hydrolytic degradation. Notably, in Arabidopsis two enzymes, glucan, water dikinase (GWD) [PMID 16914145, 17666166] and phosphoglucan, water dikinase (PWD) [PMID 15686522, 15618411] sequentially catalyze the addition of phosphate to the C6 and then the C3 residues of glucosyl residues in the amylopectin chains to move them from an insoluble to a soluble state [PMID 19325165, 20192737]. The SEX4 glucan phosphatase can help to make these soluble chains better substrates for the hydrolytic activity of β-amylases by removing the phosphates residues [PMID 20192737]. β-amylases such as BAM3 remove maltose units from the α-1,4-linked unbranched chains of the amylopectin. Maltose is then transported out of the chloroplast for inclusion in various cytosolic sugar metabolism pathways. As BAM3 and other chloroplastic β-amylases release maltose from the exposed chains, they eventually encounter branch points introduced by α-1,6-linked glucosyl residues. Glucoses linked in this manner are not substrates for β-amylases so these enzymes cannot act on the exposed chains again until a debranching enzyme, such as isoamylase 3 (ISA3) removes the α-1,6 linkages. Chloroplastic β-amylases can then continue to release maltose units for export. Malto-oligosaccharide chains containing fewer than four glucosyl residues can be acted on by DPE1 or other chloroplastic disproportionating enzymes to release glucose. This glucose is also be transported to the cytosol for use in sugar metabolism [PMID 20192737]. Though it is not depicted in this pathway, Chloroplastic β-amylases enzymes also likey act on any α-1,4-linked-malto-oligosaccharide chains that are free in the stroma that contain at least four glucose residues [PMID 20192737]. In some species, including Chlamydomonas reinhardtii [PMID 17018036]and Oryza sativa (rice) [PMID 18621947], the malto-oligosaccharides may also be broken down to α-D-glucose 1-phosphate by malto-oligosaccharide phosphorylase enzymes (see reaction). Although a chloroplastic enzyme with this activity can be found in Arabidopsis (PHS1), there is no evidence that it actually participates in starch degradation in that species [PMID 15173560]. In general, the potential in planta role of these enzymes in starch degradation remains a matter of on-going debate and investigation [PMID 20192737].
